FoF1-type ATP synthase in Salinicola tamaricis F01

Genome GCF_003006155.1 (Gammaproteobacteria); 6 of 12 orthologous groups present.

- AtpA, FoF1-type ATP synthase, alpha subunit (COG0056; EC 7.1.2.2): CN538_RS07070 (WP_106418974.1, 514 aa)
  ATP + H2O + 4 H(+)(in) = ADP + phosphate + 5 H(+)(out)
- AtpD, FoF1-type ATP synthase, beta subunit (COG0055; EC 7.1.2.2): CN538_RS07080 (WP_106418976.1, 463 aa)
  ATP + H2O + 4 H(+)(in) = ADP + phosphate + 5 H(+)(out)
- AtpG, FoF1-type ATP synthase, gamma subunit (COG0224; EC 7.1.2.2): CN538_RS07075 (WP_106418975.1, 296 aa)
  ATP + H2O + 4 H(+)(in) = ADP + phosphate + 5 H(+)(out)
- AtpC, FoF1-type ATP synthase, epsilon subunit (COG0355; EC 7.1.2.2): CN538_RS07085 (WP_035470097.1, 141 aa)
  ATP + H2O + 4 H(+)(in) = ADP + phosphate + 5 H(+)(out)
- AtpB, FoF1-type ATP synthase, membrane subunit a (COG0356; EC 7.1.2.2): CN538_RS07050 (WP_035470106.1, 288 aa)
  ATP + H2O + 4 H(+)(in) = ADP + phosphate + 5 H(+)(out)
- AtpI, FoF1-type ATP synthase accessory protein AtpI (COG3312; EC 7.1.2.2): CN538_RS07045 (WP_106418972.1, 135 aa)
  ATP + H2O + 4 H(+)(in) = ADP + phosphate + 5 H(+)(out)
Not found in this genome: AtpH (COG0712), AtpF (COG0711), AtpE (COG0636), AtpZ (COG5336), Atp1 (COG5756), AtpR (COG5757)
